A KEGG organism pathway
Organism: Campylobacter insulaenigrae (Prokaryotes > Bacteria > Campylobacterota > Campylobacter)
The steps and any description are KEGG's general ones. This genome's genes are matched to them by orthology.

Genes:
- rpoB (CINS_0428): DNA-directed RNA polymerase, beta subunit [K03043; EC 2.7.7.6]
- rpoC (CINS_0429): DNA-directed RNA polymerase, beta' subunit [K03046; EC 2.7.7.6]
- rpoA (CINS_0094): DNA-directed RNA polymerase, alpha subunit [K03040; EC 2.7.7.6]
- rpoZ (CINS_0591): DNA-directed RNA polymerase, omega subunit [K03060; EC 2.7.7.6]

This pathway is RNA polymerase - Campylobacter insulaenigrae.
KEGG pathway cis03020
Class: Genetic Information Processing > Transcription
